MapMan bin: Carbohydrate metabolism > fermentation > acetic acid biosynthesis > alcohol dehydrogenase (ADH)
Species: Triticum turgidum
Database: MapMan bin assignment (PLAZA 5.0)
Identifier: 3.11.1.2
Parent bin: Carbohydrate metabolism > fermentation > acetic acid biosynthesis

Genes assigned to this bin (5):
TRITD4Bv1G040400, TRITD4Av1G156820, TRITD5Av1G137630, TRITD4Av1G156730, TRITD5Bv1G115600
